Carbohydrate-active enzymes of one genome, by CAZy family (JGI protein ids).
Glycoside Hydrolases (GH) in 276 proteins; GlycosylTransferases (GT) in 103 proteins; Polysaccharide Lyases (PL) in 9 proteins; Carbohydrate Esterases (CE) in 17 proteins; Auxiliary Activitys (AA) in 34 proteins; Carbohydrate-Binding Modules (CBM) in 66 proteins

GH1 (3): 439734; 521641; 250962
GH2 (9): 439586; 185678; 174679; 438531; 157129; 482922; 177759; 128955; 489173
GH3 (17): 301746; 467555; 500869; 467416; 61764; 517904; 457406; 502694; 385792; 473120; 390350; 474935; 424837; 384988; 441474; 492990; 283542
GH5 (11): 501414; 397140; 470076; 467622; 480937; 3816; 352322; 469995; 478152; 393958; 483548
GH7+CBM1 (2): 474298; 492559
GH10 (3): 498085; 433599; 373314
GH11 (3): 491303; 7508; 408475
GH11+CBM1 (1): 431945
GH12 (3): 62567; 461447; 381520
GH13 (3): 373378; 284172; 381028
GH13+CBM20 (1): 393201
GH13+GH133 (1): 294282
GH15 (1): 383445
GH15+CBM20 (2): 390880; 495
GH16 (16): 149601; 220137; 491300; 471227; 74384; 431894; 268534; 499289; 503551; 469531; 477044; 84110; 341142; 454682; 471178; 31230
GH17 (6): 387350; 498949; 343085; 447737; 493444; 371779
GH18 (19): 375420; 477258; 159732; 115268; 364882; 489649; 443204; 366664; 458884; 113665; 458167; 446230; 470371; 368961; 187852; 130159; 205933; 492987; 516261
GH18+CBM1 (5): 472220; 404858; 216614; 451901; 429182
GH20 (3): 491492; 494558; 212559
GH25 (1): 416692
GH27 (8): 489170; 401132; 440149; 506917; 501263; 419357; 181092; 466893
GH27+CBM35 (1): 104741
GH28 (5): 507913; 398389; 372899; 29632; 400282
GH30 (5): 477018; 520258; 401341; 498200; 298047
GH31 (8): 500317; 437957; 466344; 498132; 89082; 453345; 465405; 406795
GH32 (2): 441668; 397316
GH35 (1): 467096
GH36 (2): 208223; 495649
GH37 (2): 470322; 159087
GH38 (1): 503705
GH39 (1): 382296
GH43 (1): 198607
GH43+CBM35 (1): 424671
GH43+CBM6 (1): 493335
GH43+CBM66 (1): 445668
GH43+CBM91 (1): 505308
GH45+CBM1 (1): 471617
GH47 (8): 286746; 366872; 384471; 381123; 66241; 438073; 438777; 468450
GH51 (1): 477594
GH54+CBM42 (2): 438423; 228571
GH55 (8): 415751; 394508; 505088; 416171; 266499; 506816; 469530; 491784
GH62 (1): 417397
GH62+CBM1 (1): 472031
GH63 (1): 189798
GH64 (2): 443696; 521232
GH65 (2): 490934; 55814
GH67 (2): 500745; 508324
GH71 (2): 518646; 85882
GH71+CBM24+CBM24 (2): 446833; 445090
GH72 (3): 22836; 367445; 444583
GH72+CBM43 (2): 368416; 34239
GH74+CBM1 (1): 496192
GH75 (5): 495767; 401302; 483610; 517165; 514820
GH76 (7): 372125; 484755; 81827; 519736; 149198; 268336; 280571
GH76+CBM13 (1): 510552
GH78 (4): 497159; 450620; 508859; 496215
GH79 (4): 412498; 474559; 508826; 502677
GH81 (2): 493219; 493795
GH88 (1): 474120
GH89 (1): 493483
GH92 (8): 476189; 91856; 396835; 418323; 459440; 384275; 495365; 474563
GH93 (2): 476310; 432892
GH95 (4): 477599; 441928; 472633; 404989
GH105 (1): 516291
GH114 (1): 360540
GH115 (1): 441005
GH125 (2): 374399; 144995
GH127 (1): 503655
GH128 (5): 471333; 443675; 439580; 478355; 206561
GH132 (2): 382680; 292091
GH142+CBMnc (1): 505192
GH152 (1): 23158
GH154 (3): 355059; 450157; 482802
GH195 (3): 461861; 473934; 490097
GHnc (15): 467880; 495115; 508369; 480392; 371963; 407003; 505186; 443256; 422578; 481635; 443285; 465290; 481837; 509228; 79993
GT1 (9): 86254; 229467; 476546; 438352; 389732; 236270; 498540; 442037; 283904
GT2 (16): 259919; 17352; 459147; 94703; 376737; 450977; 62695; 370132; 367160; 63151; 452699; 486081; 391955; 459372; 467979; 177635
GT3 (1): 374900
GT4 (5): 465323; 499085; 422248; 467470; 150305
GT8 (3): 371559; 513249; 363681
GT15 (4): 240731; 477874; 500033; 293248
GT17 (1): 451012
GT20 (4): 457211; 517600; 418054; 464069
GT21 (1): 150980
GT22 (4): 44329; 188774; 450499; 482109
GT24 (1): 367109
GT25 (1): 367127
GT31 (3): 417776; 507013; 128466
GT32 (8): 418326; 444201; 369500; 96345; 448086; 80538; 220340; 197628
GT33 (1): 190824
GT34 (2): 300686; 469507
GT35 (1): 136025
GT39 (3): 453326; 466835; 469735
GT41 (1): 118134
GT48 (1): 223444
GT50 (1): 178923
GT57 (2): 376628; 395256
GT58 (1): 168336
GT59 (1): 91630
GT62 (3): 386627; 16346; 370386
GT64 (2): 381660; 28859
GT66 (1): 213210
GT69 (4): 485262; 418857; 74517; 451634
GT71 (1): 480288
GT76 (1): 439168
GT90 (7): 445084; 364824; 416454; 374041; 127100; 458896; 436834
GTnc (9): 470082; 37045; 439614; 449642; 390632; 149702; 370533; 152877; 282335
PL1 (1): 495669
PL7 (3): 32844; 444099; 441906
PL8 (1): 150343
PL20 (2): 375322; 375782
PL38 (2): 253404; 496657
CE1+CBM1 (1): 497708
CE4 (1): 392586
CE5 (4): 434118; 228308; 443727; 433597
CE5+CBM1 (1): 417985
CE8 (3): 372909; 493162; 494888
CE9 (1): 301677
CE16 (3): 272758; 446228; 506563
CEnc+CBM1 (1): 477696
AA1 (10): 104622; 236210; 418358; 253382; 184297; 147903; 506073; 368817; 392895; 389961
AA2 (1): 380174
AA3 (12): 444055; 4434; 196781; 256263; 509208; 481904; 366458; 463966; 296170; 439356; 473673; 216627
AA5 (1): 386352
AA6 (1): 365397
AA9 (2): 467959; 377879
AA9+CBM1 (1): 500623
AA11 (3): 166841; 498336; 446868
AA12 (1): 289583
AA14 (2): 372215; 167282
CBM1 (2): 427517; 453943
CBM1+GH5 (2): 418305; 470653
CBM1+GH6 (1): 418320
CBM18+CBM18+CBM18 (1): 416985
CBM18+CBM18+GH18 (3): 501561; 474439; 505487
CBM18+CE4+CBM18 (1): 473932
CBM18+CE4+CBM18+CBM18 (1): 509809
CBM18+GH16 (1): 65627
CBM18+GH18 (1): 282052
CBM21 (1): 483635
CBM48 (2): 392571; 284438
CBM48+GH13 (1): 481802
CBM50 (4): 302765; 458087; 365653; 377745
CBM50+CBM18+CBM18+CBM18+CBM18 (1): 483188
CBM50+CBM18+GH18 (1): 464447
CBM50+CBM50 (3): 505483; 391036; 282175
CBM50+CBM50+CBM50 (1): 512203
CBM50+CBM50+CBM50+CBM66+CBM66 (1): 481084
CBM92 (1): 459722
CBMnc (3): 496013; 367413; 441525

Name of this entry: Trichoderma asperellum TR356 v1.0 (Triasp1).